# Bacterial secretion system - Kitasatospora cathayae
KEGG pathway kch03070
Organism: Kitasatospora cathayae (Prokaryotes > Bacteria > Actinomycetota > Kitasatospora)
Genes are placed on KEGG's reference pathway by orthology. The organism may not use every step.
Only part of this genome's gene assignments is listed here.
Class: Environmental Information Processing > Membrane transport

Gram-negative bacteria secrete a wide range of proteins whose functions include biogenesis of organelles, such as pilli and flagella, nutrient acquisition, virulence, and efflux of drugs and other toxins. Six distinct secretion systems have been shown to mediate protein export through the inner and outer membranes of Gram-negative bacteria. These pathways are highly conserved throughout the Gram-negative bacterial species. In Gram-positive bacteria, secreted proteins are commonly translocated across the single membrane by the Sec pathway or the two-arginine (Tat) pathway.

## Genes
secA (O1G21_24020): preprotein translocase subunit SecA [K03070; EC 7.4.2.8]
secE (O1G21_22615): preprotein translocase subunit SecE [K03073]
secF (O1G21_31180): preprotein translocase subunit SecF [K03074]
secG (O1G21_12390): preprotein translocase subunit SecG [K03075]
secY (O1G21_22930): preprotein translocase subunit SecY [K03076]
ffh (O1G21_13895): signal recognition particle subunit SRP54 [K03106; EC 3.6.5.4]
ftsY (O1G21_13925): fused signal recognition particle receptor [K03110]
tatA (O1G21_21320): sec-independent protein translocase protein TatA [K03116]
tatA (O1G21_30585): sec-independent protein translocase protein TatA [K03116]
tatC (O1G21_30590): sec-independent protein translocase protein TatC [K03118]
yajC (O1G21_31170): preprotein translocase subunit YajC [K03210]
yidC (O1G21_19780): membrane protein insertase YidC [K03217]
